# External stimuli response > pathogen > pattern-triggered immunity (PTI) network > fungal elicitor response > chitin receptor protein kinase (CEBiP)

Organism: Trifolium pratense
Source: MapMan bin assignment (PLAZA 5.0)

Genes assigned to this bin (1):
- TPR.G31243

Identifier: 26.9.1.2.2
Parent bin: External stimuli response > pathogen > pattern-triggered immunity (PTI) network > fungal elicitor response
